EMBL GEMs Niabella soli DSM 19437 JS13 8 DSM 19437: Alternate Carbon Metabolism
Organism: Niabella soli DSM 19437 JS13 8 DSM 19437
98 reactions and 74 genes.
The model file names no subsystems; reactions are grouped by the subsystem or pathway that their identifiers have in BiGG, VMH, KEGG or MetaCyc, so a group may be only a fragment of its pathway.

1. S-Propane-1,2-diol facilitated transport
   (S)-Propane-1,2-diol [extracellular space] <=> (S)-Propane-1,2-diol [cytosol]

2. Lacaldehyde reductase (S-propane-1,2-diol forming), EC 1.1.1.77
   H+ + L-Lactaldehyde + NADH <=> (S)-Propane-1,2-diol + NAD+  (cytosol)
   Genes: WP_008583944.1 or WP_008587962.1

3. 2-dehydro-D-gluconate reductase (NADH)
   H+ + NADH + 2-Dehydro-D-gluconate => D-Gluconate + NAD+  (cytosol)
   Genes: WP_008586858.1

4. 5-dehydro-D-gluconate reductase, EC 1.1.1.69
   5-Dehydro-D-gluconate + H+ + NADPH <=> D-Gluconate + NADP+  (cytosol)
   Genes: WP_008583321.1

5. Gluconokinase, EC 2.7.1.12
   ATP + D-Gluconate => 6-Phospho-D-gluconate + ADP + H+  (cytosol)
   Genes: WP_008588164.1

6. 2-dehydro-D-gluconate reductase (NADPH), EC 1.1.1.215
   H+ + NADPH + 2-Dehydro-D-gluconate => D-Gluconate + NADP+  (cytosol)
   Genes: WP_008586858.1

7. Arabinose-5-phosphate isomerase, EC 5.3.1.13
   D-Ribulose 5-phosphate <=> D-Arabinose 5-phosphate  (cytosol)
   Genes: WP_008586925.1

8. Acetate-CoA ligase (ADP-forming), EC 6.2.1.13
   ATP + CoA + Propionate (n-C3:0) => ADP + Phosphate + Propanoyl-CoA  (cytosol)
   Genes: WP_008584119.1

9. 2-methylcitrate synthase, EC 2.3.3.5
   H2O + Oxaloacetate + Propanoyl-CoA => 2-Methylcitrate + CoA + H+  (cytosol)

10. 2-methylcitrate dehydratase, EC 4.2.1.79
   2-Methylcitrate => Cis-2-Methylaconitate + H2O  (cytosol)

11. 2-methylisocitrate dehydratase, EC 4.2.1.99
   Cis-2-Methylaconitate + H2O <=> Methylisocitrate  (cytosol)
   Genes: WP_008588337.1

12. Methylisocitrate lyase, EC 4.1.3.30
   Methylisocitrate <=> Pyruvate + Succinate  (cytosol)
   Genes: WP_008583033.1

13. Pyruvate synthase
   2-Oxobutanoate + CoA + Ferredoxin (oxidized form 4:2) <=> CO2 + H+ + Propanoyl-CoA + Ferredoxin (reduced form 4:2)  (cytosol)

14. N-acetylmuramate 6-phosphate hydrolase, EC 4.2.1.126
   N-acetylmuramate 6-phosphate + H2O => N-Acetyl-D-glucosamine 6-phosphate + D-Lactate  (cytosol)
   Genes: WP_008582316.1

15. N-acetylglucosamine-6-phosphate deacetylase, EC 3.5.1.25
   N-Acetyl-D-glucosamine 6-phosphate + H2O => Acetate + D-Glucosamine 6-phosphate  (cytosol)
   Genes: WP_008584200.1 or WP_008586018.1

16. Glucosamine-6-phosphate deaminase, EC 3.5.99.6
   D-Glucosamine 6-phosphate + H2O => D-Fructose 6-phosphate + Ammonium  (cytosol)
   Genes: WP_008582024.1

17. D-fructose 6-phosphate phosphatase
   D-Fructose 6-phosphate + H2O => D-Fructose + Phosphate  (cytosol)
   Genes: WP_008586360.1

18. Hexokinase (D-fructose:ATP), EC 2.7.1.4
   ATP + D-Fructose => ADP + D-Fructose 6-phosphate + H+  (cytosol)
   Genes: WP_008581907.1

19. Mannose-6-phosphate isomerase, EC 5.3.1.8
   D-Mannose 6-phosphate <=> D-Fructose 6-phosphate  (cytosol)
   Genes: WP_008581689.1 or WP_008584257.1

20. Xylose isomerase, EC 5.3.1.5
   D-Glucose <=> D-Fructose  (cytosol)
   Genes: WP_008581962.1

21. N-acetylmannosamine 6-phosphate epimerase, EC 5.1.3.9
   N-Acetyl-D-mannosamine 6-phosphate <=> N-Acetyl-D-glucosamine 6-phosphate  (cytosol)

22. N-Acetylneuraminate lyase, EC 4.1.3.3
   N-Acetylneuraminate => N-Acetyl-D-mannosamine + Pyruvate  (cytosol)
   Genes: WP_008583331.1 or WP_008583340.1

23. N-acetyl-D-mannosamine kinase, EC 2.7.1.60
   N-Acetyl-D-mannosamine + ATP => N-Acetyl-D-mannosamine 6-phosphate + ADP + H+  (cytosol)

24. Alcohol dehydrogenase (methanol), EC 1.1.1.244
   Methanol + NAD+ <=> Formaldehyde + H+ + NADH  (cytosol)
   Genes: WP_008583944.1

25. Alcohol dehydrogenase (glycerol), EC 1.1.1.72
   D-Glyceraldehyde + H+ + NADH <=> Glycerol + NAD+  (cytosol)
   Genes: WP_008583944.1

26. Glycerol kinase, EC 2.7.1.30
   ATP + Glycerol => ADP + Glycerol 3-phosphate + H+  (cytosol)
   Genes: WP_008586892.1 or WP_008588586.1

27. Glycerol-3-phosphate dehydrogenase (NADP), EC 1.1.1.94
   Glycerol 3-phosphate + NADP+ <=> Dihydroxyacetone phosphate + H+ + NADPH  (cytosol)
   Genes: WP_008588316.1

28. L-fuculose 1-phosphate aldolase, EC 4.1.2.17
   L-Fuculose 1-phosphate <=> Dihydroxyacetone phosphate + L-Lactaldehyde  (cytosol)

29. Rhamnulose-1-phosphate aldolase, EC 4.1.2.19
   L-Rhamnulose 1-phosphate <=> Dihydroxyacetone phosphate + L-Lactaldehyde  (cytosol)

30. Glycerol-3-phosphatase, EC 3.1.3.21
   Glycerol 3-phosphate + H2O => Glycerol + Phosphate  (cytosol)
   Genes: WP_008586360.1

31. Alcohol dehydrogenase (butanol), EC 1.1.1, 1.1.1.-
   NAD+ + Butanol <=> Butanal + H+ + NADH  (cytosol)
   Genes: WP_008583944.1

32. Altronate hydrolase, EC 4.2.1.7
   D-Altronate => 2-Dehydro-3-deoxy-D-gluconate + H2O  (cytosol)
   Genes: WP_008588099.1

33. 2-dehydro-3-deoxygluconokinase, EC 2.7.1.45
   2-Dehydro-3-deoxy-D-gluconate + ATP => 2-Dehydro-3-deoxy-D-gluconate 6-phosphate + ADP + H+  (cytosol)
   Genes: WP_008588106.1

34. L-fucose isomerase, EC 5.3.1.3
   D Arabinose <=> D-Ribulose  (cytosol)
   Genes: WP_008582257.1 or WP_008584566.1

35. L-arabinose isomerase, EC 5.3.1.4
   L-Arabinose <=> L-Ribulose  (cytosol)
   Genes: WP_008584955.1

36. L-ribulokinase (L-ribulose), EC 2.7.1.16
   ATP + L-Ribulose => ADP + H+ + L-Ribulose 5-phosphate  (cytosol)
   Genes: WP_008584950.1

37. L-ribulose-phosphate 4-epimerase, EC 5.1.3.4
   L-Ribulose 5-phosphate <=> D-Xylulose 5-phosphate  (cytosol)
   Genes: WP_008584953.1

38. Arginine deiminase, EC 3.5.3.6
   L-Arginine + H2O => L-Citrulline + Ammonium  (cytosol)
   Genes: WP_008584772.1

39. 3,5-cyclic-nucleotide phosphodiesterase
   H2O + Cyclic diguanosine monophosphate => H+ + 5-Phosphoguanylyl(3->5)guanosine  (cytosol)
   Genes: WP_008581768.1 or WP_008582389.1 or WP_008583249.1

40. D(-)-tartrate dehydratase, EC 4.2.1.81
   D-tartrate => H2O + Oxaloacetate  (cytosol)
   Genes: WP_008588288.1

41. L-fucose isomerase, EC 5.3.1.3
   L-Fucose <=> L-fuculose  (cytosol)
   Genes: WP_008582257.1

42. L-fuculokinase, EC 2.7.1.51
   ATP + L-fuculose => ADP + L-Fuculose 1-phosphate + H+  (cytosol)

43. Beta-fructofuranosidase, EC 3.2.1.26
   H2O + Sucrose 6-phosphate => D-Fructose + D-Glucose 6-phosphate  (cytosol)

44. Phosphoglucomutase, EC 5.4.2.5
   D-Glucose 1-phosphate <=> D-Glucose 6-phosphate  (cytosol)
   Genes: WP_008584949.1 or WP_008588329.1

45. Alpha,alpha-trehalose-phosphate synthase (UDP-forming), EC 2.4.1.15
   D-Glucose 6-phosphate + UDPglucose => H+ + Alpha,alpha'-Trehalose 6-phosphate + UDP  (cytosol)

46. Trehalose-6-phosphate hydrolase, EC 3.2.1.93
   H2O + Alpha,alpha'-Trehalose 6-phosphate => D-Glucose 6-phosphate + D-Glucose  (cytosol)
   Genes: WP_008584514.1 or WP_008584530.1

47. Formyl-CoA Transferase, EC 2.8.3.16
   Formyl-CoA + Oxalate <=> Formate + Oxalyl-CoA  (cytosol)
   Genes: WP_008588541.1

48. D-galactose 1-phosphatase, EC 3.1.3.94
   Alpha-D-Galactose 1-phosphate + H2O => D-Galactose + Phosphate  (periplasm)
   Genes: WP_008584510.1

49. Galactarate dehydratase, EC 4.2.1.42
   D-Galactarate => 5-Dehydro-4-deoxy-D-glucarate + H2O  (cytosol)
   Genes: WP_008588099.1

50. 5-dehydro-4-deoxyglucarate aldolase, EC 4.1.2.20
   5-Dehydro-4-deoxy-D-glucarate => 2-Hydroxy-3-oxopropanoate + Pyruvate  (cytosol)

51. Hydroxypyruvate isomerase, EC 5.3.1.22
   Hydroxypyruvate <=> 2-Hydroxy-3-oxopropanoate  (cytosol)
   Genes: WP_008581726.1

52. Tartronate semialdehyde reductase, EC 1.1.1.60
   2-Hydroxy-3-oxopropanoate + H+ + NADH <=> (R)-Glycerate + NAD+  (cytosol)

53. L-galactonate oxidoreductase, EC 1.1.1.
   L-Galactonate + NAD+ => H+ + NADH + D-Tagaturonate  (cytosol)
   Genes: WP_008587153.1

54. Glucuronate isomerase (D-galacturonate), EC 5.3.1.12
   D-Galacturonate <=> D-Tagaturonate  (cytosol)
   Genes: WP_008588100.1

55. Tagaturonate reductase, EC 1.1.1.58
   D-Altronate + NAD+ <=> H+ + NADH + D-Tagaturonate  (cytosol)
   Genes: WP_008588097.1

56. A-galactosidase (melibiose), EC 3.2.1.22
   H2O + Melibiose => D-Galactose + D-Glucose  (cytosol)
   Genes: WP_008585518.1

57. Galactokinase, EC 2.7.1.6
   ATP + D-Galactose <=> ADP + Alpha-D-Galactose 1-phosphate + H+  (cytosol)
   Genes: WP_008583158.1

58. Glucuronate isomerase (D-glucuronate), EC 5.3.1.12
   D-Glucuronate <=> D-Fructuronate  (cytosol)
   Genes: WP_008588100.1

59. Mannonate oxidoreductase, EC 1.1.1.57
   D-Mannonate + NAD+ <=> D-Fructuronate + H+ + NADH  (cytosol)
   Genes: WP_052356468.1

60. Hydroxypyruvate reductase (NADH), EC 1.1.1.81
   H+ + Hydroxypyruvate + NADH => (R)-Glycerate + NAD+  (cytosol)
   Genes: WP_008586858.1

61. Hydroxypyruvate reductase (NADPH), EC 1.1.1.81
   H+ + Hydroxypyruvate + NADPH => (R)-Glycerate + NADP+  (cytosol)
   Genes: WP_008586858.1

62. Ketoinositol reductase
   Myo-Inositol + NADP+ <=> H+ + NADPH + 2-Inosose  (cytosol)
   Genes: WP_008581860.1 or WP_008583618.1

63. B-galactosidase, EC 3.2.1.23
   H2O + Lactose => D-Galactose + D-Glucose  (cytosol)
   Genes: WP_008581956.1 or WP_008582472.1 or WP_008583110.1 or WP_008585401.1 or WP_008587080.1

64. B-galactosidase, EC 3.2.1.23
   H2O + Lactose => D-Galactose + D-Glucose  (periplasm)
   Genes: WP_008587080.1

65. Lyxose isomerase, EC 5.3.1.-
   L-Lyxose => L-Xylulose  (cytosol)

66. L-xylulokinase, EC 2.7.1.53
   ATP + L-Xylulose => ADP + H+ + L-Xylulose 5-phosphate  (cytosol)
   Genes: WP_008584950.1

67. L-xylulose 5-phosphate 3-epimerase, EC 5.1.3.22
   L-Xylulose 5-phosphate => L-Ribulose 5-phosphate  (cytosol)
   Genes: WP_008584953.1

68. Malate decarboxylating oxidoreductase (decarboxylating), EC 1.1.1.83
   D-Malate + NAD+ => CO2 + NADH + Pyruvate  (cytosol)

69. Methylmalonyl-CoA mutase
   Succinyl-CoA => (S)-Methylmalonyl-CoA  (cytosol)
   Genes: WP_008585942.1

70. Methylmalonyl-CoA decarboxylase, EC 4.1.1.9
   H+ + (S)-Methylmalonyl-CoA => CO2 + Propanoyl-CoA  (cytosol)

71. Methylmalonyl-CoA epimerase, EC 5.1.99.1
   (R)-Methylmalonyl-CoA <=> (S)-Methylmalonyl-CoA  (cytosol)
   Genes: WP_008582645.1

72. Methylmalonyl-CoA mutase, EC 5.4.99.2
   Succinyl-CoA => (R)-Methylmalonyl-CoA  (cytosol)
   Genes: WP_008583848.1 or WP_008585942.1 or (WP_008584471.1 and WP_008587802.1)

73. D-mannonate hydrolyase, EC 4.2.1.8
   D-Mannonate => 2-Dehydro-3-deoxy-D-gluconate + H2O  (cytosol)
   Genes: WP_008587543.1

74. Maltose trehalose isomerase, EC 5.4.99.16
   Trehalose <=> Maltose  (cytosol)
   Genes: WP_008584530.1

75. Amylomaltase (maltotriose), EC 2.4.1.25
   Maltose + Maltotriose => D-Glucose + Maltotetraose  (cytosol)
   Genes: WP_008585018.1

76. Amylomaltase (maltotetraose), EC 2.4.1.25
   Maltose + Maltotetraose => D-Glucose + Maltopentaose  (cytosol)
   Genes: WP_008585018.1

77. Amylomaltase (maltopentaose), EC 2.4.1.25
   Maltose + Maltopentaose => D-Glucose + Maltohexaose  (cytosol)
   Genes: WP_008585018.1

78. Amylomaltase (maltohexaose), EC 2.4.1.25
   Maltose + Maltohexaose => D-Glucose + Maltoheptaose  (cytosol)
   Genes: WP_008585018.1

79. Maltodextrin glucosidase (maltoheptaose), EC 3.2.1.20
   H2O + Maltoheptaose => D-Glucose + Maltohexaose  (cytosol)
   Genes: WP_008584530.1

80. Maltodextrin glucosidase (maltohexaose), EC 3.2.1.20
   H2O + Maltohexaose => D-Glucose + Maltopentaose  (cytosol)
   Genes: WP_008584530.1

81. Maltodextrin glucosidase (maltopentaose), EC 3.2.1.74
   H2O + Maltopentaose => D-Glucose + Maltotetraose  (cytosol)
   Genes: WP_008584530.1

82. Maltodextrin glucosidase (maltotetraose)
   H2O + Maltotetraose => D-Glucose + Maltotriose  (cytosol)
   Genes: WP_008584530.1

83. Maltodextrin glucosidase (maltotriose), EC 3.2.1.20
   H2O + Maltotriose => D-Glucose + Maltose  (cytosol)
   Genes: WP_008584530.1

84. Phosphoglycolate phosphatase, EC 3.1.3.18
   2-Phosphoglycolate + H2O => Glycolate + Phosphate  (cytosol)
   Genes: WP_008583171.1

85. Phosphomannomutase, EC 5.4.2.8
   D-Mannose 1-phosphate <=> D-Mannose 6-phosphate  (cytosol)
   Genes: WP_008584431.1 or WP_008584871.1 or WP_008588456.1

86. Mannose 6-phosphate phosphatase
   H2O + D-Mannose 6-phosphate => D-Mannose + Phosphate  (cytosol)
   Genes: WP_008586360.1

87. Hexokinase (D-mannose:ATP), EC 2.7.1.7
   ATP + D-Mannose => ADP + H+ + D-Mannose 6-phosphate  (cytosol)

88. Phosphopentomutase 2 (deoxyribose), EC 5.4.2.7
   2-Deoxy-D-ribose 1-phosphate <=> 2-Deoxy-D-ribose 5-phosphate  (cytosol)

89. Deoxyribose-phosphate aldolase, EC 4.1.2.4
   2-Deoxy-D-ribose 5-phosphate => Acetaldehyde + Glyceraldehyde 3-phosphate  (cytosol)
   Genes: WP_008585014.1

90. Aldehyde dehydrogenase (acetaldehyde, NAD), EC 1.2.1.5
   Acetaldehyde + H2O + NAD+ => Acetate + 2 H+ + NADH  (cytosol)
   Genes: WP_008581973.1 or WP_008587962.1

91. L-rhamnose isomerase, EC 5.3.1.14
   L-Rhamnose <=> L-Rhamnulose  (cytosol)
   Genes: WP_008582563.1

92. Rhamnulokinase, EC 2.7.1.5
   ATP + L-Rhamnulose => ADP + H+ + L-Rhamnulose 1-phosphate  (cytosol)

93. Sucrose hydrolyzing enzyme, EC 3.2.1.48
   H2O + Sucrose => D-Fructose + D-Glucose  (cytosol)
   Genes: WP_008584530.1

94. UDPglucose 4-epimerase, EC 5.1.3.2
   UDPglucose <=> UDPgalactose  (cytosol)
   Genes: WP_008586844.1 or WP_084568284.1

95. Xylose isomerase, EC 5.3.1.5
   D-Xylose <=> D-Xylulose  (cytosol)
   Genes: WP_008581962.1

96. Xylulokinase, EC 2.7.1.17
   ATP + D-Xylulose => ADP + H+ + D-Xylulose 5-phosphate  (cytosol)
   Genes: WP_008581961.1 or WP_008584070.1 or WP_008584950.1

97. Ribose 5-phosphate phosphatase
   H2O + Alpha-D-Ribose 5-phosphate => Phosphate + D-Ribose  (cytosol)
   Genes: WP_008586360.1

98. Ribokinase, EC 2.7.1.15
   ATP + D-Ribose => ADP + H+ + Alpha-D-Ribose 5-phosphate  (cytosol)
   Genes: WP_008585606.1